EMBL GEMs Helicobacter heilmannii: genome-scale metabolic model of Helicobacter heilmannii
Built automatically with CarveMe from the RefSeq genome (Machado et al. 2018, PMID 30192979).

The model has 880 reactions, 751 metabolites and 362 genes. Metabolites by compartment: cytosol 543, periplasm 119, extracellular space 89.
The model file names no subsystems; reactions are grouped by the subsystem or pathway that their identifiers have in BiGG, VMH, KEGG or MetaCyc, so a group may be only a fragment of its pathway.

Subsystems (reactions, genes):
- Exchange and demand reactions: 90, 0
- Transport, Inner Membrane: 84, 19
- Cofactor and Prosthetic Group Biosynthesis: 81, 59
- Glycerophospholipid metabolism: 62, 4
- Transport, Outer Membrane Porin: 48, 2
- Cell Envelope Biosynthesis: 37, 17
- Membrane Lipid Metabolism: 36, 9
- Nucleotide Salvage Pathway: 33, 15
- Lipopolysaccharide Biosynthesis / Recycling: 33, 11
- Transport: 30, 19
- Transport, extracellular: 28, 17
- Tyrosine, Tryptophan, and Phenylalanine Metabolism: 20, 17
- Alternate Carbon Metabolism: 19, 10
- Purine and Pyrimidine Biosynthesis: 18, 14
- Methionine Metabolism: 18, 5
- Arginine and proline metabolism: 17, 11
- Threonine and Lysine Metabolism: 12, 12
- Inorganic Ion Transport and Metabolism: 12, 3
- Glycolysis / Gluconeogenesis: 11, 14
- Pentose phosphate pathway: 11, 8
- Valine, leucine, and isoleucine metabolism: 9, 3
- Reactions with no subsystem: 8, 4
- Vitamins and Cofactor Biosynthesis: 8, 5
- Oxidative Phosphorylation: 8, 10
- Transport, Outer Membrane: 7, 1
- Folate Metabolism: 7, 3
- Amino Acid Metabolism: 6, 5
- Alanine and Aspartate Metabolism: 6, 5
- Cysteine Metabolism: 6, 7
- Citric Acid Cycle: 5, 4
- Sulfur metabolism: 5, 1
- Glycine and Serine Metabolism: 5, 6
- Pyruvate metabolism: 4, 2
- Respiratory chain: 4, 10
- Fatty acid synthesis: 4, 0
- Riboflavin metabolism: 3, 3
- Murein Recycling: 3, 7
- Nitrogen metabolism: 3, 2
- Methylglyoxal Metabolism: 3, 2
- Carbohydrates and related molecules: 3, 3
- Fatty Acid Metabolism: 3, 0
- Folate biosynthesis: 3, 1
- TCA cycle: 3, 5
- Glutamate metabolism: 3, 4
- Murein Biosynthesis: 3, 3
- Anaplerotic Reactions: 3, 3
- Lipids: 2, 0
- Thiamine metabolism: 2, 1
- Other Amino Acid Metabolism: 2, 2
- Glycerolipid Synthesis: 2, 1
- Membrane bioenergetics: 2, 1
- Glyoxylate and dicarboxylate metabolism: 2, 2
- Biomass and maintenance functions: 2, 2
- Gluconeogenesis: 2, 0
- Respiration: 2, 1
- Urea cycle and metabolism of amino groups: 1, 1
- Transport of unknown mechanism: 1, 0
- IMP Biosynthesis: 1, 0
- Redox Metabolism: 1, 1
- Ubiquinone Biosynthesis: 1, 0
- Phenylalanine, tyrosine and tryptophan biosynthesis: 1, 2
- Urea cycle/amino group metabolism: 1, 1
- ROS Detoxification: 1, 1
- Nucleotides: 1, 0
- Nucleotide Metabolism: 1, 1
- Pyrimidine metabolism: 1, 1
- UTP/CTP de novo Synthesis: 1, 1
- Fructose and mannose metabolism: 1, 1
- Wood Ljungadhl Pathway: 1, 1
- Membrane Metabolism: 1, 0
- Glucan Metabolism: 1, 0
- Glycerolipid metabolism: 1, 1
- Glyoxylate Metabolism: 1, 0
- Calvin cycle/Pentose phosphate pathway: 1, 0
- Butanoate metabolism: 1, 1
- Energy Metabolism: 1, 0
- Citrate cycle (TCA cycle): 1, 0
- Polyprenyl Metabolism: 1, 1
- 1 2 Propanediol Catabolism: 1, 0
- Channel-type facilitator: 1, 1
- Nitrite metabolism: 1, 1
- Central Metabolism: 1, 2
- Glutathione metabolism: 1, 1
- Aromatic Acid Breakdown: 1, 0
- Glycolysis: 1, 4
- Nucleotides and nucleic acids: 1, 1
- Histidine metabolism: 1, 1
- Oxidoreduction of electron transfer metabolites: 1, 1
- FUM transport: 1, 2
- Nucleotide interconversion: 1, 1
- Tryptophan metabolism: 1, 1
- UREA CYCLE: 1, 6

Biomass reaction Biomass reaction: 0.000215957 10-Formyltetrahydrofolate + 0.497466 L-Alanine + 0.000215957 S-Adenosyl-L-methionine + 0.286451 L-Arginine + 0.233442 L-Asparagine + 0.233442 L-Aspartate + 52.4155 ATP + 0.00504062 Calcium + 0.00504062 Chloride + 0.000557809 Coenzyme A + 9.68419e-05 Co2+ + 0.129292 CTP + 0.000686609 Cu2+ + 0.0886878 L-Cysteine + 0.0253397 DATP + 0.0261638 DCTP + 0.0261638 DGTP + 0.0253397 DTTP + 0.000215957 Flavin adenine dinucleotide oxidized + 0.00650293 Fe2+ + 0.00756142 Fe3+ + 0.254849 L-Glutamine + 0.254849 L-Glutamate + 0.59329 Glycine + 0.208303 GTP + 47.0666 H2O + 0.0917461 L-Histidine + 0.281354 L-Isoleucine + 0.189029 Potassium + 0.436303 L-Leucine + 0.332324 L-Lysine + 0.148832 L-Methionine + 0.00840103 Magnesium + 0.000215957 5,10-Methylenetetrahydrofolate + 0.000669178 Mn2+ + 9.68419e-05 Menaquinol 8 + 0.00177318 Nicotinamide adenine dinucleotide + 0.000432883 Nicotinamide adenine dinucleotide phosphate + 0.179414 L-Phenylalanine + 0.214074 L-Proline + 0.000215957 Pyridoxal 5'-phosphate + 0.000215957 Riboflavin + 0.208977 L-Serine + 0.004201 Sulfate + 0.000215957 5,6,7,8-Tetrahydrofolate + 0.000215957 Thiamine diphosphate + 0.245675 L-Threonine + 0.0550478 L-Tryptophan + 0.133541 L-Tyrosine + 0.0968419 Undecaprenyl-diphospho-N-acetylmuramoyl-(N-acetylglucosamine)-L-ala-D-glu-meso-2,6-diaminopimeloyl-D-ala-D-ala + 0.139553 UTP + 0.409798 L-Valine + 0.000330231 Zinc => 52.2462 ADP + 52.2462 H+ + 52.242 Phosphate + 0.749462 Diphosphate